Glycerophospholipid metabolism in Herbihabitans rhizosphaerae

Class: Membrane lipid metabolism. Proteins placed by automatic annotation (unreviewed entries).

Member: glycerol-3-phosphate dehydrogenase [NAD(P)(+)] (EC 1.1.1.94); glycerol-3-phosphate dehydrogenase (NAD(+)) (EC 1.1.1.8). Genes: gpsA (EV193_104486, A0A4Q7KR06), gpsA (EV193_102411, A0A4Q7L4K0)
  sn-glycerol 3-phosphate + NAD(+) = dihydroxyacetone phosphate + NADH + H(+) [RHEA:11092]
  sn-glycerol 3-phosphate + NADP(+) = dihydroxyacetone phosphate + NADPH + H(+) [RHEA:11096]
